Organism: Clostridium chromiireducens. Proteins placed by automatic annotation (unreviewed entries).

Member: tRNA (guanine(46)-N(7))-methyltransferase (EC 2.1.1.33). Genes: trmB (CLCHR_17000, A0A1V4IT48)
  guanosine(46) in tRNA + S-adenosyl-L-methionine = N(7)-methylguanosine(46) in tRNA + S-adenosyl-L-homocysteine [RHEA:42708]

Pathway: N(7)-methylguanine-tRNA biosynthesis (trna modification) in Clostridium chromiireducens.
